# Cellular respiration > oxidative phosphorylation > cytochrome c oxidase complex > accessory assembly components

Organism: Durio zibethinus
Source: MapMan bin assignment (PLAZA 5.0)

Cellular respiration > oxidative phosphorylation > cytochrome c oxidase complex > accessory assembly components > component COX11 (2):
Duzib168G0342, Duzib170G0191

Cellular respiration > oxidative phosphorylation > cytochrome c oxidase complex > accessory assembly components > component COX15 (2):
Duzib213G1090, Duzib268G1486

Cellular respiration > oxidative phosphorylation > cytochrome c oxidase complex > accessory assembly components > component COX16 (2):
Duzib114G0385 Duzib128G0799

Cellular respiration > oxidative phosphorylation > cytochrome c oxidase complex > accessory assembly components > component COX17 (1):
- Duzib268G0922

Cellular respiration > oxidative phosphorylation > cytochrome c oxidase complex > accessory assembly components > membrane insertase component COX18/Oxa1 (2):
Duzib068G0387, Duzib205G0860

Cellular respiration > oxidative phosphorylation > cytochrome c oxidase complex > accessory assembly components > component SURF1 (1):
Duzib068G1453

Cellular respiration > oxidative phosphorylation > cytochrome c oxidase complex > accessory assembly components > metallochaperone component HCC/SCO1 (1):
- Duzib093G1276

Identifier: 2.4.5.2
Parent bin: Cellular respiration > oxidative phosphorylation > cytochrome c oxidase complex
Child terms with annotated genes: Cellular respiration > oxidative phosphorylation > cytochrome c oxidase complex > accessory assembly components > component COX11 (2); Cellular respiration > oxidative phosphorylation > cytochrome c oxidase complex > accessory assembly components > component COX15 (2); Cellular respiration > oxidative phosphorylation > cytochrome c oxidase complex > accessory assembly components > component COX16 (2); Cellular respiration > oxidative phosphorylation > cytochrome c oxidase complex > accessory assembly components > component COX17 (1); Cellular respiration > oxidative phosphorylation > cytochrome c oxidase complex > accessory assembly components > membrane insertase component COX18/Oxa1 (2); Cellular respiration > oxidative phosphorylation > cytochrome c oxidase complex > accessory assembly components > component SURF1 (1); Cellular respiration > oxidative phosphorylation > cytochrome c oxidase complex > accessory assembly components > metallochaperone component HCC/SCO1 (1)
